# Phosphotransferase system (PTS) - Orrella dioscoreae
KEGG pathway odi02060
Organism: Orrella dioscoreae (Prokaryotes > Bacteria > Betaproteobacteria > Orrella)
Projected from a reference pathway through KEGG orthologs, so not all of it need apply to this organism.
Class: Environmental Information Processing > Membrane transport

## Interactions and regulation (reference wiring, genes placed by orthology)
ODI_R2573 [ptsI] activates ODI_R2574 [ptsH] by phosphorylation.
ODI_R2574 [ptsH] activates ODI_R2575 [manXa] by phosphorylation.
ODI_R2575 [manXa] is linked to D-Mannose 6-phosphate (relation type not given).
D-Mannose is linked to ODI_R2575 [manXa] (relation type not given).
Nitrogen is linked to ODI_R0502 [ptsN] (relation type not given).

## Genes
ODI_R2574: phosphocarrier protein HPr [K02784]
ODI_R2575: mannose PTS system EIIA component [K02793; EC 2.7.1.191]
ODI_R0502: nitrogen PTS system EIIA component [K02806; EC 2.7.1.-]
ODI_R2573: phosphoenolpyruvate-protein phosphotransferase (PTS system enzyme I) [K08483; EC 2.7.3.9]
